Pathway: Carbon fixation pathways in prokaryotes - Anaplasma platys
KEGG pathway aplt00720
Organism: Anaplasma platys (Prokaryotes > Bacteria > Alphaproteobacteria > Anaplasma)
Projected from a reference pathway through KEGG orthologs, so not all of it need apply to this organism.
Class: Metabolism > Energy metabolism

Carbon fixation is an important pathway for autotrophs living in various environments. Plants and cyanobacteria fix CO2 as organic compounds using solar energy mainly by the reductive pentose phosphate cycle (also called Calvin cycle, Calvin-Benson cycle, or Calvin-Benson-Bassham cycle). There are, at least, five additional carbon fixation pathways known to exist in autotrophic bacteria and archaea, which differ in reducing compounds, energy source, and oxygen sensitivity of enzymes. (i) The reductive citric acid cycle (Arnon-Buchanan cycle) is found in microaerophiles and anaerobes, such as green sulfur bacteria. In one complete turn of this cycle, four molecules of CO2 are fixed by the enzymes that are sensitive to oxygen, resulting in the production of one molecule of oxaloacetate, which is itself an intermediate of the cycle. (ii) The reductive acetyl-CoA pathway (Wood-Ljungdahl pathway) is found in strictly anaerobic bacteria and archaea (Proteobacteria, Planctomycetes, Spirochaetes, and Euryarchaeota), some of which are methane-forming. A bifunctional enzyme, carbon monoxide dehydrogenase/acetyl-CoA synthase, catalyzes the reactions from CO2 to CO and from CO2 to a methyl group, and then to generate acetyl-CoA. (iii) The 3-hydroxypropionate bicycle is found in some green non-sulphur bacteria of the family Chloroflexaceae. In one complete turn of this bicycle, three molecules of bicarbonate are converted into one molecule of pyruvate. In addition, this bicycle provides the secondary benefit of useful intermediates for biosynthesis: acetyl-CoA, glyoxylate, and succinyl-CoA. (iv) The hydroxypropionate-hydroxybutyrate cycle is found in aerobic Crenarchaeota, Acidianus, Metallosphaera, and Sulfolobales. Some of the intermediates and the carboxylation reactions are the same as in the 3-hydroxypropionate bicycle. One complete turn of this cycle generates two molecules of acetyl-CoA, one of which is reutilized in the the cycle and the other is removed for cell material biosynthesis. (v) The dicarboxylate-hydroxybutyrate cycle was named after its intermediates: succinate (a kind of dicarboxylate) and hydroxybutyrate. This cycle has been found only in Ignicoccus hospitals, a strictly anaerobic hyperthermophilic archaea. Recent genome study suggests that this cycle may exist in Desulfurococcales (to which Ignicoccus belongs) and Thermoproteales (a taxon close to the origin of archaea). The first half of the cycle, from acetyl-CoA to succinate-CoA, corresponds to the reductive citric acid cycle and the latter half of the cycle, from succinate-CoA to two molecules of acetyl-CoA, corresponds to the hydroxypropionate-hydroxybutyrate cycle.

## Reductive citrate cycle (Arnon-Buchanan cycle) (module M00173, partly present)
1) Acetyl-CoA => Pyruvate. Reaction R01196 or R10866. No gene is listed for this step.
2) Pyruvate => Phosphoenolpyruvate. ATP + Pyruvate + Orthophosphate <=> AMP + Phosphoenolpyruvate + Diphosphate (R00206, EC 2.7.9.1). Catalysed by pyruvate, orthophosphate dikinase: ANPL_00880.
3) Phosphoenolpyruvate => Oxaloacetate. Reaction R00345. No gene is listed for this step.
4) Oxaloacetate => (S)-Malate. (S)-Malate + NAD+ <=> Oxaloacetate + NADH + H+ (R00342, EC 1.1.1.37). Catalysed by malate dehydrogenase: mdh (ANPL_02290).
5) (S)-Malate <=> Fumarate. (S)-Malate <=> Fumarate + H2O (R01082, EC 4.2.1.2). Catalysed by fumarate hydratase, class II: fumC (ANPL_01080).
6) Fumarate <=> Succinate. Quinone + Succinate <=> Hydroquinone + Fumarate (R02164, EC 1.3.5.1). Catalysed by succinate dehydrogenase flavoprotein subunit: sdhA (ANPL_00785); succinate dehydrogenase iron-sulfur subunit: sdhB (ANPL_00790); succinate dehydrogenase cytochrome b subunit: ANPL_03585; succinate dehydrogenase membrane anchor subunit: ANPL_03580.
7) Succinate => Succinyl-CoA. ATP + Succinate + CoA <=> ADP + Orthophosphate + Succinyl-CoA (R00405, EC 6.2.1.5). Catalysed by succinyl-CoA synthetase alpha subunit: sucD (ANPL_03810); succinyl-CoA synthetase beta subunit: sucC (ANPL_03805).
8) Succinyl-CoA => 2-Oxoglutarate. Reaction R01197. No gene is listed for this step.
9) 2-Oxoglutarate => Isocitrate. Isocitrate + NADP+ <=> 2-Oxoglutarate + CO2 + NADPH + H+ (R00267, EC 1.1.1.42). Catalysed by isocitrate dehydrogenase: icd (ANPL_04275).
10) Isocitrate => cis-Aconitate. Isocitrate <=> cis-Aconitate + H2O (R01900, EC 4.2.1.3). Catalysed by aconitate hydratase A / 2-methylisocitrate dehydratase: acnA (ANPL_03980).
11) cis-Aconitate => Citrate. Citrate <=> cis-Aconitate + H2O (R01325, EC 4.2.1.3). Catalysed by aconitate hydratase A / 2-methylisocitrate dehydratase: acnA.
12) Citrate => (3S)-Citryl-CoA. Reaction R01322. No gene is listed for this step.
13) (3S)-Citryl-CoA => Oxaloacetate + Acetyl-CoA. Reaction R00354. No gene is listed for this step.

## Further reactions
  10-Formyltetrahydrofolate => 5,10-Methenyltetrahydrofolate. 5,10-Methenyltetrahydrofolate + H2O <=> 10-Formyltetrahydrofolate + H+ (R01655, EC 3.5.4.9). Catalysed by methylenetetrahydrofolate dehydrogenase (NADP+) / methenyltetrahydrofolate cyclohydrolase: folD (ANPL_00840).
  5,10-Methenyltetrahydrofolate => 5,10-Methylenetetrahydrofolate. 5,10-Methylenetetrahydrofolate + NADP+ <=> 5,10-Methenyltetrahydrofolate + NADPH (R01220, EC 1.5.1.5). Catalysed by methylenetetrahydrofolate dehydrogenase (NADP+) / methenyltetrahydrofolate cyclohydrolase: folD.
